Cyanoamino acid metabolism - Mariprofundus ferrinatatus
KEGG pathway mfn00460
Organism: Mariprofundus ferrinatatus (Prokaryotes > Bacteria > other Pseudomonadota > Mariprofundus)
The steps and any description are KEGG's general ones. This genome's genes are matched to them by orthology.
Class: Metabolism > Metabolism of other amino acids

[Reactions]
3-Cyano-L-alanine => gamma-Glutamyl-beta-cyanoalanine. 3-Cyano-L-alanine + L-Glutamate <=> gamma-Glutamyl-beta-cyanoalanine + H2O (R03970, EC 2.3.2.2). Catalysed by gamma-glutamyltranspeptidase / glutathione hydrolase: Ga0123462_0108, Ga0123462_0619.
3-Aminopropiononitrile => gamma-Glutamyl-beta-aminopropiononitrile. 3-Aminopropiononitrile + L-Glutamate <=> gamma-Glutamyl-beta-aminopropiononitrile + H2O (R03971, EC 2.3.2.2). Catalysed by gamma-glutamyltranspeptidase / glutathione hydrolase: Ga0123462_0108, Ga0123462_0619.
Glycine <=> L-Serine. 5,10-Methylenetetrahydrofolate + Glycine + H2O <=> Tetrahydrofolate + L-Serine (R00945, EC 2.1.2.1). Catalysed by glycine hydroxymethyltransferase: Ga0123462_1312.

[Compounds on the reference map, across all species]
Ammonia; Glycine; L-Aspartate; L-Serine; L-Phenylalanine; L-Tyrosine; L-Cysteine; L-Asparagine; L-Valine; Glutamate; L-Isoleucine; Formamide; Mandelonitrile; Prunasin; Hydrogen cyanide; Alanine; Linamarin; 3-Cyano-L-alanine; Acetone cyanohydrin; N-Hydroxy-L-tyrosine; (E)-2-Methylpropanal oxime; (S)-4-Hydroxymandelonitrile; (E)-4-Hydroxyphenylacetaldoxime; Dhurrin; 3-Aminopropiononitrile; gamma-Glutamyl-beta-cyanoalanine; alpha-Aminopropiononitrile; gamma-Amino-gamma-cyanobutanoate; gamma-Glutamyl-beta-aminopropiononitrile; Amygdalin; Lotaustralin; N,N-Dihydroxy-L-tyrosine; Phenylacetonitrile; (Z)-Phenylacetaldehyde oxime; (2R)-2-Hydroxy-2-methylbutanenitrile; (E)-2-Methylbutanal oxime; N-Hydroxy-L-phenylalanine; (E)-Phenylacetaldoxime; N,N-Dihydroxy-L-phenylalanine; N-Hydroxy-L-isoleucine; N,N-Dihydroxy-L-isoleucine; (Z)-2-Methylbutanal oxime; N-Hydroxy-L-valine; N,N-Dihydroxy-L-valine; (Z)-2-Methylpropanal oxime

[Related pathways]
Alanine, aspartate and glutamate metabolism; Glycine, serine and threonine metabolism; Cysteine and methionine metabolism; Valine, leucine and isoleucine biosynthesis; Tyrosine metabolism; Phenylalanine metabolism; beta-Alanine metabolism; Selenocompound metabolism; D-Amino acid metabolism; Glutathione metabolism; Nitrogen metabolism
